# Chromatin organisation > post-translational histone modification > histone arginine methylation > histone methylase (PRMT4)

Organism: Salvia bowleyana
Source: MapMan bin assignment (PLAZA 5.0)

Genes assigned to this bin (1):
- SalBow2G1467

Identifier: 12.3.4.2
Parent bin: Chromatin organisation > post-translational histone modification > histone arginine methylation
